ABC transporters - Calycomorphotria hydatis
KEGG pathway chya02010
Organism: Calycomorphotria hydatis (Prokaryotes > Bacteria > Planctomycetota > Calycomorphotria)
Projected from a reference pathway through KEGG orthologs, so not all of it need apply to this organism.
Class: Environmental Information Processing > Membrane transport

Interactions and regulation (reference wiring, genes placed by orthology)
* Key: -> activation, -| inhibition, => induced expression, =| repressed expression, --- binding, -+- dissociation, ..> indirect effect, -/- lost interaction, ... state change.
* Orthophosphate is linked to the complex of pstB3 + pstA + pstC + pstS (relation type not given)
* Nitrate/Nitrite/Cyanate is linked to the complex of cmpD_1/cmpD_2 + cmpB_2 + cmpC (relation type not given)
* Lipopolysaccharide is linked to the complex of tagH_1/tagH_2/tagH_3 + tagG/V22_15130 [wzm]/V22_40030 [wzm] (relation type not given)
* Sodium cation is linked to the complex of drrA_1/ybhF_4 + V22_18740 [natB]/V22_38100 [natB] (relation type not given)
* Fe3+ is linked to the complex of V22_20460 [afuB] + futA1 (relation type not given)
* Molybdate is linked to the complex of sugC + cysW + V22_23210 [modA] (relation type not given)
* Lipoprotein is linked to lolD_3/V22_27910 [lolD] (relation type not given)
* Lipopolysaccharide is linked to the complex of lptB + V22_11460 [lptG] + V22_22470 [lptF] (relation type not given)
* Betaine/Choline/L-Proline is linked to the complex of opuCA + opuCB (relation type not given)
* Phospholipid is linked to the complex of V22_27140 [mlaF] + mlaE + V22_27130 [mlaD] (relation type not given)
* Zinc cation/Manganese/Fe2+ is linked to the complex of znuC + mntB_1 + mntB_2 + troA (relation type not given)
* D-Xylose is linked to rbsA_1 (relation type not given)
* AI-2/D-Ribose/D-Xylose is linked to the complex of rbsA_2 + rbsC_1 + rbsB_1/rbsB_2 (relation type not given)
* myo-Inositol is linked to rbsC_2 (relation type not given)

Genes
* cmpC (V22_24420): Bicarbonate transport ATP-binding protein CmpC [K15576]
* cmpB_2 (V22_24430): Bicarbonate transport system permease protein CmpB [K15577]
* cmpD_1 (V22_24440): Bicarbonate transport ATP-binding protein CmpD [K15579]
* cmpD_2 (V22_24450): Bicarbonate transport ATP-binding protein CmpD [K15579]
* V22_23210: Putative binding protein precursor [K02020]
* cysW (V22_23220): Sulfate transport system permease protein CysW [K02018]
* sugC (V22_23230): Trehalose import ATP-binding protein SugC [K02017; EC 7.3.2.5]
* futA1 (V22_20450): Iron uptake protein A1 precursor [K02012]
* V22_20460: hypothetical protein [K02011]
* opuCB (V22_16650): Glycine betaine/carnitine/choline transport system permease protein OpuCB [K05845, K05846]
* opuCA (V22_16660): Glycine betaine/carnitine/choline transport ATP-binding protein OpuCA [K05847; EC 7.6.2.9]
* V22_27130: mce related protein [K02067]
* mlaE (V22_27150): ABC transport permease subunit MlaE [K02066]
* V22_27140: putative ABC transporter ATP-binding protein [K02065]
* rbsB_1 (V22_10520): D-ribose-binding periplasmic protein precursor [K10439]
* rbsB_2 (V22_17750): D-ribose-binding periplasmic protein precursor [K10439]
* rbsC_1 (V22_10500): Ribose transport system permease protein RbsC [K10440]
* rbsA_2 (V22_10510): Ribose import ATP-binding protein RbsA [K10441; EC 7.5.2.7]
* rbsA_1 (V22_06430): Ribose import ATP-binding protein RbsA [K10545; EC 7.5.2.10]
* rbsC_2 (V22_17740): Ribose transport system permease protein RbsC [K17214]
* pstS (V22_13960): Phosphate-binding protein PstS precursor [K02040]
* pstC (V22_13950): Phosphate transport system permease protein PstC [K02037]
* pstA (V22_13940): Phosphate transport system permease protein PstA [K02038]
* pstB3 (V22_13930): Phosphate import ATP-binding protein PstB 3 [K02036; EC 7.3.2.1]
* troA (V22_07010): Periplasmic zinc-binding protein TroA precursor [K11707]
* mntB_2 (V22_06990): Manganese transport system membrane protein MntB [K11708]
* mntB_1 (V22_06980): Manganese transport system membrane protein MntB [K11709]
* znuC (V22_07000): Zinc import ATP-binding protein ZnuC [K11710; EC 7.2.2.5]
* tagG (V22_05170): Teichoic acid translocation permease protein TagG [K09690]
* V22_15130: ABC-2 type transporter [K09690]
* V22_40030: ABC-2 type transporter [K09690]
* tagH_1 (V22_05160): Teichoic acids export ATP-binding protein TagH [K09691; EC 7.5.2.14]
* tagH_2 (V22_15120): Teichoic acids export ATP-binding protein TagH [K09691; EC 7.5.2.14]
* tagH_3 (V22_40040): Teichoic acids export ATP-binding protein TagH [K09691; EC 7.5.2.14]
* V22_18740: ABC-2 family transporter protein [K09696]
* V22_38100: ABC-2 family transporter protein [K09696]
* drrA_1 (V22_18730): Daunorubicin/doxorubicin resistance ATP-binding protein DrrA [K09697; EC 7.2.2.4]
* ybhF_4 (V22_38110): putative ABC transporter ATP-binding protein YbhF [K09697; EC 7.2.2.4]
* lolD_3 (V22_23010): Lipoprotein-releasing system ATP-binding protein LolD [K09810; EC 7.6.2.-]
* V22_27910: P-loop containing nucleoside triphosphate hydrolase [K09810; EC 7.6.2.-]
* V22_22470: putative permease YjgP/YjgQ family protein [K07091]
* V22_11460: putative permease YjgP/YjgQ family protein [K11720]
* lptB (V22_13910): Lipopolysaccharide export system ATP-binding protein LptB [K06861; EC 7.5.2.5]
* V22_07660: Putative multidrug export ATP-binding/permease protein [K11085; EC 7.5.2.6]
* msbA (V22_33250): Lipid A export ATP-binding/permease protein MsbA [K11085; EC 7.5.2.6]
